TRNA-queuosine biosynthesis in Antarctobacter aquimaris

Class: tRNA modification. Proteins placed by automatic annotation (unreviewed entries).

Member: tRNA-guanosine(34) preQ1 transglycosylase (EC 2.4.2.29). Genes: tgt (MAA8898_00906, A0A238K2E7)
  7-aminomethyl-7-carbaguanine + guanosine(34) in tRNA = 7-aminomethyl-7-carbaguanosine(34) in tRNA + guanine [RHEA:24104]
Member: S-adenosylmethionine:tRNA ribosyltransferase-isomerase (EC 2.4.99.17). Genes: queA (MAA8898_04588, A0A238L4R3)
  7-aminomethyl-7-carbaguanosine(34) in tRNA + S-adenosyl-L-methionine = epoxyqueuosine(34) in tRNA + adenine + L-methionine + 2 H(+) [RHEA:32155]
Member: epoxyqueuosine reductase (EC 1.17.99.6). Genes: queG_2 (MAA8898_02268, A0A238KEC1)
  epoxyqueuosine(34) in tRNA + AH2 = queuosine(34) in tRNA + A + H2O [RHEA:32159]
